# Tryptophan metabolism - Bacillus velezensis YAU B9601-Y2
KEGG pathway bya00380
Organism: Bacillus velezensis YAU B9601-Y2 (Prokaryotes > Bacteria > Bacilli > Bacillus)
Derived from the reference map by orthology, which does not show that the pathway is active here.
Class: Metabolism > Amino acid metabolism

[Reactions]
3-Hydroxyanthranilate => Cinnavalininate. 2 3-Hydroxyanthranilate + 4 Oxygen <=> Cinnavalininate + 2 Superoxide + 2 Hydrogen peroxide + 2 H+ (R02670, EC 1.11.1.6). Catalysed by catalase: katX (BANAU_3776), katE (BANAU_3800), katA (BANAU_0813).
Indole-3-acetaldehyde => Indole-3-acetate. Indole-3-acetaldehyde + NAD+ + H2O <=> Indole-3-acetate + NADH + H+ (R02678, EC 1.2.1.3). Catalysed by aldehyde dehydrogenase (NAD+): ywdH (BANAU_2878), aldX (BANAU_3872), dhaS (BANAU_2029).
2-Oxoadipate => Glutaryl-CoA. 2-Oxoadipate + CoA + NAD+ <=> Glutaryl-CoA + CO2 + NADH + H+ (R01933, EC 1.2.1.-). Catalysed by dihydrolipoyl dehydrogenase: BANAU_2386, pdhD (BANAU_1382), acoL (BANAU_0752); 2-oxoglutarate dehydrogenase E2 component (dihydrolipoamide succinyltransferase): odhB (BANAU_2035).
Acetoacetyl-CoA => Acetyl-CoA. 2 Acetyl-CoA <=> CoA + Acetoacetyl-CoA (R00238, EC 2.3.1.9). Catalysed by acetyl-CoA C-acetyltransferase: mmgA (BANAU_2397), yhfS (BANAU_0957).
5-Hydroxyindoleacetaldehyde => 5-Hydroxyindoleacetate. 5-Hydroxyindoleacetaldehyde + NAD+ + H2O <=> 5-Hydroxyindoleacetate + H+ + NADH (R04903, EC 1.2.1.3). Catalysed by aldehyde dehydrogenase (NAD+): ywdH, aldX, dhaS.
Melatonin => 6-Hydroxymelatonin. Melatonin + [Reduced NADPH---hemoprotein reductase] + Oxygen <=> 6-Hydroxymelatonin + [Oxidized NADPH---hemoprotein reductase] + H2O (R03629, EC 1.14.14.1). Catalysed by cytochrome P450 / NADPH-cytochrome P450 reductase: yetO (BANAU_0661), yrhJ (BANAU_2583).
